Glyoxylate cycle in Candida viswanathii

Class: Carbohydrate metabolism. Proteins placed by automatic annotation (unreviewed entries).

Sub-pathway: (S)-malate from isocitrate
Step 2 of 2: malate synthase (EC 2.3.3.9). Genes: PMS1_2 (Cantr_09902, A0A367YBN8), PMS1_3 (Cantr_10505, A0A367YDE5)
  glyoxylate + acetyl-CoA + H2O = (S)-malate + CoA + H(+) [RHEA:18181]
